# Phenylalanine, tyrosine and tryptophan biosynthesis - Sneathiella marina
KEGG pathway snea00400
Organism: Sneathiella marina (Prokaryotes > Bacteria > Alphaproteobacteria > Sneathiella)
Derived from the reference map by orthology, which does not show that the pathway is active here.
Class: Metabolism > Amino acid metabolism

## Shikimate pathway, phosphoenolpyruvate + erythrose-4P => chorismate (module M00022, complete in this genome)
1. Phosphoenolpyruvate + D-Erythrose 4-phosphate => 2-Dehydro-3-deoxy-D-arabino-heptonate 7-phosphate. Phosphoenolpyruvate + D-Erythrose 4-phosphate + H2O <=> 2-Dehydro-3-deoxy-D-arabino-heptonate 7-phosphate + Orthophosphate (R01826, EC 2.5.1.54). Catalysed by 3-deoxy-7-phosphoheptulonate synthase: NBZ79_09655.
2. 2-Dehydro-3-deoxy-D-arabino-heptonate 7-phosphate => 3-Dehydroquinate. 2-Dehydro-3-deoxy-D-arabino-heptonate 7-phosphate <=> 3-Dehydroquinate + Orthophosphate (R03083, EC 4.2.3.4). Catalysed by 3-dehydroquinate synthase: aroB (NBZ79_03875).
3. 3-Dehydroquinate <=> 3-Dehydroshikimate. 3-Dehydroquinate <=> 3-Dehydroshikimate + H2O (R03084, EC 4.2.1.10). Catalysed by 3-dehydroquinate dehydratase II: aroQ (NBZ79_09815).
4. 3-Dehydroshikimate <=> Shikimate. Shikimate + NADP+ <=> 3-Dehydroshikimate + NADPH + H+ (R02413, EC 1.1.1.25). Catalysed by shikimate dehydrogenase: NBZ79_00180.
5. Shikimate => Shikimate 3-phosphate. ATP + Shikimate <=> ADP + Shikimate 3-phosphate (R02412, EC 2.7.1.71). Catalysed by shikimate kinase: NBZ79_03880.
6. Shikimate 3-phosphate <=> 5-O-(1-Carboxyvinyl)-3-phosphoshikimate. Phosphoenolpyruvate + Shikimate 3-phosphate <=> Orthophosphate + 5-O-(1-Carboxyvinyl)-3-phosphoshikimate (R03460, EC 2.5.1.19). Catalysed by 3-phosphoshikimate 1-carboxyvinyltransferase: aroA (NBZ79_00500).
7. 5-O-(1-Carboxyvinyl)-3-phosphoshikimate => Chorismate. 5-O-(1-Carboxyvinyl)-3-phosphoshikimate <=> Chorismate + Orthophosphate (R01714, EC 4.2.3.5). Catalysed by chorismate synthase: aroC (NBZ79_08040).

## Tryptophan biosynthesis, chorismate => tryptophan (module M00023, complete in this genome)
1. Chorismate => Anthranilate. Chorismate + Ammonia <=> Anthranilate + Pyruvate + H2O (R00985, EC 4.1.3.27). Catalysed by anthranilate synthase component I: trpE (NBZ79_10385); anthranilate synthase component II: NBZ79_10395. Alternatively: Chorismate + L-Glutamine <=> Anthranilate + Pyruvate + L-Glutamate (R00986, EC 4.1.3.27). Catalysed by anthranilate synthase component I: trpE; anthranilate synthase component II: NBZ79_10395.
2. Anthranilate <=> N-(5-Phospho-D-ribosyl)anthranilate. N-(5-Phospho-D-ribosyl)anthranilate + Diphosphate <=> Anthranilate + 5-Phospho-alpha-D-ribose 1-diphosphate (R01073, EC 2.4.2.18). Catalysed by anthranilate phosphoribosyltransferase: trpD (NBZ79_10400).
3. N-(5-Phospho-D-ribosyl)anthranilate <=> 1-(2-Carboxyphenylamino)-1-deoxy-D-ribulose 5-phosphate (R03509, EC 5.3.1.24). Catalysed by phosphoribosylanthranilate isomerase: NBZ79_00450.
4. 1-(2-Carboxyphenylamino)-1-deoxy-D-ribulose 5-phosphate <=> Indoleglycerol phosphate. 1-(2-Carboxyphenylamino)-1-deoxy-D-ribulose 5-phosphate <=> Indoleglycerol phosphate + CO2 + H2O (R03508, EC 4.1.1.48). Catalysed by indole-3-glycerol phosphate synthase: trpC (NBZ79_10405).
5. Indoleglycerol phosphate <=> L-Tryptophan. L-Serine + Indoleglycerol phosphate <=> L-Tryptophan + D-Glyceraldehyde 3-phosphate + H2O (R02722, EC 4.2.1.20). Catalysed by tryptophan synthase alpha chain: trpA (NBZ79_00440); tryptophan synthase beta chain: trpB (NBZ79_00445).

## Further reactions
  Prephenate => Phenylpyruvate. Prephenate <=> Phenylpyruvate + H2O + CO2 (R01373, EC 4.2.1.51). Catalysed by prephenate dehydratase: NBZ79_01970.
  Phenylpyruvate <=> L-Phenylalanine. L-Phenylalanine + 2-Oxoglutarate <=> Phenylpyruvate + L-Glutamate (R00694, EC 2.6.1.1, 2.6.1.9). Catalysed by aspartate aminotransferase: NBZ79_05270; histidinol-phosphate aminotransferase: hisC (NBZ79_18145).
  Prephenate <=> 3-(4-Hydroxyphenyl)pyruvate. Prephenate + NAD+ <=> 3-(4-Hydroxyphenyl)pyruvate + CO2 + NADH + H+ (R01728, EC 1.3.1.12). Catalysed by cyclohexadieny/prephenate dehydrogenase: NBZ79_18140.
  3-(4-Hydroxyphenyl)pyruvate <=> L-Tyrosine. L-Tyrosine + 2-Oxoglutarate <=> 3-(4-Hydroxyphenyl)pyruvate + L-Glutamate (R00734, EC 2.6.1.1, 2.6.1.9). Catalysed by aspartate aminotransferase: NBZ79_05270; histidinol-phosphate aminotransferase: hisC.
  L-Arogenate => L-Tyrosine. L-Arogenate + NAD+ <=> L-Tyrosine + CO2 + NADH + H+ (R00732, EC 1.3.1.43). Catalysed by cyclohexadieny/prephenate dehydrogenase: NBZ79_18140.
  L-Arogenate => L-Phenylalanine. L-Arogenate <=> L-Phenylalanine + H2O + CO2 (R00691, EC 4.2.1.51). Catalysed by prephenate dehydratase: NBZ79_01970.
  Indoleglycerol phosphate <=> Indole. Indoleglycerol phosphate <=> Indole + D-Glyceraldehyde 3-phosphate (R02340, EC 4.2.1.20). Catalysed by tryptophan synthase alpha chain: trpA; tryptophan synthase beta chain: trpB.
  Indole => L-Tryptophan. L-Serine + Indole <=> L-Tryptophan + H2O (R00674, EC 4.2.1.20). Catalysed by tryptophan synthase alpha chain: trpA; tryptophan synthase beta chain: trpB.

## Modules complete in this genome
  Shikimate pathway, phosphoenolpyruvate + erythrose-4P => chorismate (M00022)
  Tryptophan biosynthesis, chorismate => tryptophan (M00023)
